Fructose and mannose metabolism - Metapseudomonas resinovorans
KEGG pathway pre00051
Organism: Metapseudomonas resinovorans (Prokaryotes > Bacteria > other Gammaproteobacteria > Metapseudomonas)
Derived from the reference map by orthology, which does not show that the pathway is active here.
Class: Metabolism > Carbohydrate metabolism

[GDP-Man biosynthesis, Fru-6P => GDP-Man (module M01000, complete in this genome)]
(1) D-Fructose 6-phosphate <=> D-Mannose 6-phosphate. D-Mannose 6-phosphate <=> D-Fructose 6-phosphate (R00772, EC 5.3.1.8). Catalysed by mannose-1-phosphate guanylyltransferase / mannose-6-phosphate isomerase: algA (PCA10_11770), algA (PCA10_38150).
(2) D-Mannose 6-phosphate <=> D-Mannose 1-phosphate (R01818, EC 5.4.2.8). Catalysed by phosphomannomutase / phosphoglucomutase: algC (PCA10_55240).
(3) D-Mannose 1-phosphate => GDP-mannose. GTP + D-Mannose 1-phosphate <=> Diphosphate + GDP-mannose (R00885, EC 2.7.7.13). Catalysed by mannose-1-phosphate guanylyltransferase / mannose-6-phosphate isomerase: algA.

[Further reactions]
D-Fructose 1,6-bisphosphate => D-Fructose 6-phosphate. D-Fructose 1,6-bisphosphate + H2O <=> D-Fructose 6-phosphate + Orthophosphate (R00762, EC 3.1.3.11). Catalysed by fructose-1,6-bisphosphatase I: fbp (PCA10_53170).
D-Fructose 1,6-bisphosphate <=> D-Glyceraldehyde 3-phosphate. D-Fructose 1,6-bisphosphate <=> Glycerone phosphate + D-Glyceraldehyde 3-phosphate (R01068, EC 4.1.2.13). Catalysed by fructose-bisphosphate aldolase, class II: fda (PCA10_03780).
D-Glyceraldehyde 3-phosphate <=> Glycerone phosphate (R01015, EC 5.3.1.1). Catalysed by triosephosphate isomerase (TIM): tpiA (PCA10_49150).
D-Fructose 1-phosphate <=> Glycerone phosphate + D-Glyceraldehyde (R02568, EC 4.1.2.13). Catalysed by fructose-bisphosphate aldolase, class II: fda.
D-Fructose 1-phosphate => D-Fructose 1,6-bisphosphate. ATP + D-Fructose 1-phosphate <=> ADP + D-Fructose 1,6-bisphosphate (R13203, EC 2.7.1.56). Catalysed by 1-phosphofructokinase: fruK (PCA10_16530).
D-Fructose => D-Fructose 1-phosphate. Protein N(pi)-phospho-L-histidine + D-Fructose <=> Protein histidine + D-Fructose 1-phosphate (R03232, EC 2.7.1.202). Catalysed by fructose PTS system EIIBC or EIIC component: fruA (PCA10_16540).
GDP-mannose => GDP-D-mannuronate. GDP-mannose + H2O + 2 NAD+ <=> GDP-D-mannuronate + 2 NADH + 2 H+ (R00880, EC 1.1.1.132). Catalysed by GDP-mannose 6-dehydrogenase: algD (PCA10_11880), algD (PCA10_38230).
GDP-D-mannuronate => (beta-D-Mannuronate)n. GDP-D-mannuronate + (beta-D-Mannuronate)n <=> (beta-D-Mannuronate)n + GDP (R08692, EC 2.4.1.33). Catalysed by mannuronan synthase: alg8 (PCA10_11870), alg8 (PCA10_38220); mannuronan synthase: alg44 (PCA10_11860), alg44 (PCA10_38210).
(beta-D-Mannuronate)n <=> (Alginate)n (R08693, EC 5.1.3.37). Catalysed by mannuronan 5-epimerase: algG (PCA10_11830), algG (PCA10_38180).
(Alginate)n <=> Oligouronide with 4-deoxy-alpha-L-erythro-hex-4-enopyranuronosyl group (R03706, EC 4.2.2.3). Catalysed by poly(beta-D-mannuronate) lyase: algL (PCA10_11810), algL (PCA10_38160).
L-Fucose => L-Fucono-1,5-lactone. L-Fucose + NAD+ <=> L-Fucono-1,5-lactone + NADH + H+ (R08926, EC 1.1.1.122). Catalysed by D-threo-aldose 1-dehydrogenase: PCA10_27370.

[Modules complete in this genome]
GDP-Man biosynthesis, Fru-6P => GDP-Man (M01000)
